Organism: Vanilla planifolia
Source: MapMan bin assignment (PLAZA 5.0)

Genes assigned to this bin (2):
- HPP92_020759
- HPP92_025959

MapMan bin: Lipid metabolism > lipid degradation > fatty acid degradation > core beta-oxidation > 3-ketoacyl-CoA thiolase (KAT)
Identifier: 5.7.3.2.3
Parent bin: Lipid metabolism > lipid degradation > fatty acid degradation > core beta-oxidation
